Cell cycle organisation > mitosis and meiosis > metaphase to anaphase transition > Anaphase-Promoting Complex/Cyclosome (APC/C)-dependent ubiquitination > APC/C E3 ubiquitin protein ligase complex > platform subcomplex > component APC1
Hordeum vulgare, MapMan bin assignment (PLAZA 5.0)

Identifier: 13.3.3.1.1.1.1
Parent bin: Cell cycle organisation > mitosis and meiosis > metaphase to anaphase transition > Anaphase-Promoting Complex/Cyclosome (APC/C)-dependent ubiquitination > APC/C E3 ubiquitin protein ligase complex > platform subcomplex

Genes assigned to this bin (1):
- Horvu_MOREX_1H01G379100
